Butanoate metabolism - Sulfitobacter pontiacus
KEGG pathway spot00650
Organism: Sulfitobacter pontiacus (Prokaryotes > Bacteria > Alphaproteobacteria > Sulfitobacter)
Derived from the reference map by orthology, which does not show that the pathway is active here.
Only part of this genome's gene assignments is listed here.
Class: Metabolism > Carbohydrate metabolism

## GABA (gamma-Aminobutyrate) shunt (module M00027, partly present)
(1) L-Glutamate => 4-Aminobutanoate. Reaction R00261.
(2) 4-Aminobutanoate <=> Succinate semialdehyde. 4-Aminobutanoate + 2-Oxoglutarate <=> Succinate semialdehyde + L-Glutamate (R01648, EC 2.6.1.19). Catalysed by 4-aminobutyrate aminotransferase / (S)-3-amino-2-methylpropionate transaminase / 5-aminovalerate transaminase: gabT (G6548_01690).
(3) Succinate semialdehyde => Succinate. Succinate semialdehyde + NAD+ + H2O <=> Succinate + NADH + H+ (R00713, EC 1.2.1.16). Catalysed by succinate-semialdehyde dehydrogenase / glutarate-semialdehyde dehydrogenase: G6548_02970, G6548_10355. Alternatively: Succinate semialdehyde + NADP+ + H2O <=> Succinate + NADPH + H+ (R00714, EC 1.2.1.16, 1.2.1.79). Catalysed by succinate-semialdehyde dehydrogenase / glutarate-semialdehyde dehydrogenase: G6548_02970, G6548_10355.

## Ketone body biosynthesis, acetyl-CoA => acetoacetate/3-hydroxybutyrate/acetone (module M00088, partly present)
(1) Acetyl-CoA <=> Acetoacetyl-CoA. 2 Acetyl-CoA <=> CoA + Acetoacetyl-CoA (R00238, EC 2.3.1.9). Catalysed by acetyl-CoA C-acetyltransferase: G6548_00795, G6548_12955, G6548_13355, G6548_15085, G6548_15460, G6548_16160, G6548_16180, G6548_17290.
(2) Acetoacetyl-CoA + Acetyl-CoA => (S)-3-Hydroxy-3-methylglutaryl-CoA. Reaction R01978.
(3) (S)-3-Hydroxy-3-methylglutaryl-CoA => Acetoacetate + Acetyl-CoA. (S)-3-Hydroxy-3-methylglutaryl-CoA <=> Acetyl-CoA + Acetoacetate (R01360, EC 4.1.3.4). Catalysed by hydroxymethylglutaryl-CoA lyase: G6548_11220.
(4) Acetoacetate <=> (R)-3-Hydroxybutanoate. (R)-3-Hydroxybutanoate + NAD+ <=> Acetoacetate + NADH + H+ (R01361, EC 1.1.1.30). Catalysed by 3-hydroxybutyrate dehydrogenase: G6548_10500.
(5) From the product of step 3: Acetoacetate => Acetone. Reaction R01366.

## Further reactions
  Acetoacetate <=> Acetoacetyl-CoA. Succinyl-CoA + Acetoacetate <=> Succinate + Acetoacetyl-CoA (R00410, EC 2.8.3.5). Catalysed by 3-oxoacid CoA-transferase subunit A: G6548_04635; 3-oxoacid CoA-transferase subunit B: G6548_04630.
  Acetoacetate => Acetoacetyl-CoA. ATP + Acetoacetate + CoA <=> AMP + Diphosphate + Acetoacetyl-CoA (R01357, EC 6.2.1.16). Catalysed by acetoacetyl-CoA synthetase: G6548_15135.
  Succinate <=> Fumarate. Quinone + Succinate <=> Hydroquinone + Fumarate (R02164, EC 1.3.5.1). Catalysed by succinate dehydrogenase flavoprotein subunit: G6548_04175; succinate dehydrogenase iron-sulfur subunit: G6548_04190; succinate dehydrogenase cytochrome b subunit: sdhC (G6548_04165); succinate dehydrogenase membrane anchor subunit: sdhD (G6548_04170).
  Pyruvate => (S)-2-Acetolactate. (S)-2-Acetolactate + CO2 <=> 2 Pyruvate (R00226, EC 2.2.1.6). Catalysed by acetolactate synthase I/II/III large subunit: G6548_05570, G6548_09050, G6548_15505; acetolactate synthase I/III small subunit: ilvN (G6548_09045).
  Crotonoyl-CoA <=> (S)-3-Hydroxybutanoyl-CoA. (S)-3-Hydroxybutanoyl-CoA <=> Crotonoyl-CoA + H2O (R03026, EC 4.2.1.150, 4.2.1.17). Catalysed by short-chain-enoyl-CoA hydratase: G6548_14780; 3-hydroxyacyl-CoA dehydrogenase / enoyl-CoA hydratase / 3-hydroxybutyryl-CoA epimerase: G6548_12965.
  (S)-3-Hydroxybutanoyl-CoA <=> Acetoacetyl-CoA. (S)-3-Hydroxybutanoyl-CoA + NAD+ <=> Acetoacetyl-CoA + NADH + H+ (R01975, EC 1.1.1.35). Catalysed by 3-hydroxyacyl-CoA dehydrogenase / enoyl-CoA hydratase / 3-hydroxybutyryl-CoA epimerase: G6548_12965; 3-hydroxyacyl-CoA dehydrogenase: G6548_05435, G6548_15175.
  (S)-3-Hydroxybutanoyl-CoA <=> Acetoacetyl-CoA. (S)-3-Hydroxybutanoyl-CoA + NADP+ <=> Acetoacetyl-CoA + NADPH + H+ (R01976, EC 1.1.1.157). Catalysed by 3-hydroxybutyryl-CoA dehydrogenase: G6548_14125.
  (S)-3-Hydroxybutanoyl-CoA <=> (R)-3-Hydroxybutanoyl-CoA (R03276, EC 5.1.2.3). Catalysed by 3-hydroxyacyl-CoA dehydrogenase / enoyl-CoA hydratase / 3-hydroxybutyryl-CoA epimerase: G6548_12965.
  (R)-3-Hydroxybutanoyl-CoA <=> Acetoacetyl-CoA. (R)-3-Hydroxybutanoyl-CoA + NADP+ <=> Acetoacetyl-CoA + NADPH + H+ (R01977, EC 1.1.1.36). Catalysed by acetoacetyl-CoA reductase: phbB (G6548_13360).
  (R)-3-Hydroxybutanoyl-CoA <=> Crotonoyl-CoA. (R)-3-Hydroxybutanoyl-CoA <=> Crotonoyl-CoA + H2O (R03027, EC 4.2.1.55). Catalysed by 3-hydroxybutyryl-CoA dehydratase: G6548_13215.
  (R)-3-Hydroxybutanoyl-CoA <=> Poly-beta-hydroxybutyrate. n (R)-3-Hydroxybutanoyl-CoA <=> Poly-beta-hydroxybutyrate + n CoA (R04254, EC 2.3.1.304). Catalysed by poly[(R)-3-hydroxyalkanoate] polymerase subunit PhaC: phaC (G6548_06910).
  Poly-beta-hydroxybutyrate <=> (R)-3-((R)-3-Hydroxybutanoyloxy)butanoate. Poly-beta-hydroxybutyrate + H2O <=> Poly[(R)-3-hydroxybutanoate]x + (R)-3-((R)-3-Hydroxybutanoyloxy)butanoate (R05118, EC 3.1.1.75). Catalysed by poly(3-hydroxybutyrate) depolymerase: phaZ (G6548_06905).
